# Cellular respiration > oxidative phosphorylation > alternative NAD(P)H dehydrogenase activities

Organism: Eucalyptus grandis
Source: MapMan bin assignment (PLAZA 5.0)

Cellular respiration > oxidative phosphorylation > alternative NAD(P)H dehydrogenase activities > type-II NAD(P)H dehydrogenase activities (10):
Eucgr.K00925, LOC104445552, Eucgr.E03405, Eucgr.E03419, LOC104415973, LOC104424855, LOC104422371, LOC104424856, LOC104445323, Eucgr.E02260

Cellular respiration > oxidative phosphorylation > alternative NAD(P)H dehydrogenase activities > alternative oxidase (AOx) (4):
- Eucgr.E01210
- LOC104419907 (ubiquinol oxidase, mitochondrial)
- LOC104444217 (ubiquinol oxidase 1, mitochondrial)
- LOC104444218 (ubiquinol oxidase 3, mitochondrial)

Cellular respiration > oxidative phosphorylation > alternative NAD(P)H dehydrogenase activities > mitochondrial uncoupling protein (PUMP) (2):
- LOC104426398 (mitochondrial uncoupling protein 1)
- LOC104432673 (mitochondrial uncoupling protein 2)

Identifier: 2.4.2
Parent bin: Cellular respiration > oxidative phosphorylation
Child terms with annotated genes: Cellular respiration > oxidative phosphorylation > alternative NAD(P)H dehydrogenase activities > type-II NAD(P)H dehydrogenase activities (10); Cellular respiration > oxidative phosphorylation > alternative NAD(P)H dehydrogenase activities > alternative oxidase (AOx) (4); Cellular respiration > oxidative phosphorylation > alternative NAD(P)H dehydrogenase activities > mitochondrial uncoupling protein (PUMP) (2)
